MapMan bin: Solute transport > carrier-mediated transport > CPA superfamily
Species: Zoysia japonica ssp. nagirizaki
Database: MapMan bin assignment (PLAZA 5.0)
Identifier: 24.2.8
Parent bin: Solute transport > carrier-mediated transport
Child terms with annotated genes: Solute transport > carrier-mediated transport > CPA superfamily > CPA-1 family (8); Solute transport > carrier-mediated transport > CPA superfamily > CPA-2 family (20)

Solute transport > carrier-mediated transport > CPA superfamily > CPA-1 family (8):
Zjn_sc00001.1.g01510.1.sm.mkhc Zjn_sc00016.1.g04350.1.sm.mkhc Zjn_sc00035.1.g02750.1.am.mkhc Zjn_sc00044.1.g04210.1.sm.mkhc Zjn_sc00085.1.g00950.1.am.mkhc Zjn_sc00096.1.g00980.1.sm.mkhc Zjn_sc00105.1.g00050.1.am.mkhc Zjn_sc00166.1.g00230.1.sm.mkhc

Solute transport > carrier-mediated transport > CPA superfamily > CPA-2 family (20):
Zjn_sc00015.1.g07580.1.sm.mk Zjn_sc00105.1.g01020.1.sm.mk Zjn_sc00023.1.g06810.1.sm.mkhc Zjn_sc00105.1.g00070.1.sm.mk Zjn_sc00014.1.g09070.1.am.mk Zjn_sc00012.1.g07530.1.am.mk Zjn_sc00016.1.g01070.1.sm.mk Zjn_sc00028.1.g03590.1.am.mk Zjn_sc00012.1.g10570.1.sm.mk Zjn_sc00174.1.g00030.1.am.mk Zjn_sc00016.1.g05970.1.am.mk Zjn_sc00040.1.g03410.1.sm.mk Zjn_sc00012.1.g04670.1.am.mk Zjn_sc00063.1.g03320.1.am.mk Zjn_sc00025.1.g04840.1.am.mk Zjn_sc00041.1.g02680.1.am.mk Zjn_sc00088.1.g01200.1.sm.mk Zjn_sc00105.1.g00900.1.sm.mkhc Zjn_sc00028.1.g04220.1.sm.mk Zjn_sc00047.1.g02030.1.sm.mk
